Folate biosynthesis in Deinococcus swuensis DY59
Subsystem of EMBL GEMs Deinococcus swuensis DY59, a genome-scale metabolic model of Deinococcus swuensis DY59. It holds 3 reactions and 2 genes.
The model file names no subsystems; reactions are grouped by the subsystem or pathway that their identifiers have in BiGG, VMH, KEGG or MetaCyc, so a group may be only a fragment of its pathway.

1. Dihydroneopterin aldolase
   Dihydroneopterin -> Glycolaldehyde + 2 Amino 4 hydroxy 6 hydroxymethyl 7 8 dihydropteridine  (cytosol)
   Genes: WP_039685809.1

2. Dihydropteroate synthase
   4-Aminobenzoate + 2 Amino 4 hydroxy 6 hydroxymethyl 7 8 dihydropteridine -> Dihydropteroate + H2O  (cytosol)
   Genes: WP_081995251.1

3. PABB, EC 2.6.1.85
   Chorismate + Ammonium -> 4-amino-4-deoxychorismate + H2O  (cytosol)